Arginine and proline metabolism in Sorangium cellulosum So ce56 So ce 56
Subsystem of EMBL GEMs Sorangium cellulosum So ce56 So ce 56, a genome-scale metabolic model of Sorangium cellulosum So ce56 So ce 56. It holds 38 reactions and 42 genes.
The model file names no subsystems; reactions are grouped by the subsystem or pathway that their identifiers have in BiGG, VMH, KEGG or MetaCyc, so a group may be only a fragment of its pathway.

reaction | equation | compartment | EC | gene rule | PMID
ACODA: Acetylornithine deacetylase | N2-Acetyl-L-ornithine + H2O -> Acetate + Ornithine | cytosol | 3.5.1.16 | - | -
OCBT: Ornithine carbamoyltransferase | Carbamoyl phosphate + Ornithine <-> L-Citrulline + H+ + Phosphate | cytosol | 2.1.3.3 | WP_012232708.1 or WP_012239766.1 | -
ARGSS: Argininosuccinate synthase | L-Aspartate + ATP + L-Citrulline -> AMP + N(omega)-(L-Arginino)succinate + H+ + Diphosphate | cytosol | 6.3.4.5 | WP_012237678.1 | -
ARGSL: Argininosuccinate lyase | N(omega)-(L-Arginino)succinate <-> L-Arginine + Fumarate | cytosol | 4.3.2.1 | WP_012234394.1 or WP_012237678.1 | -
ARGDC: Arginine decarboxylase | L-Arginine + H+ -> Agmatine + CO2 | cytosol | 4.1.1.19 | WP_012235085.1 or WP_012237201.1 | -
AGMT: Agmatinase | Agmatine + H2O -> Putrescine + Urea | cytosol | 3.5.3.11 | WP_012237032.1 or WP_012239519.1 or WP_012241763.1 | -
PTRCTA: Putrescine Transaminase | 2-Oxoglutarate + Putrescine -> 4-Aminobutanal + L-Glutamate | cytosol | 2.6.1.82 | - | -
ABUTD: Aminobutyraldehyde dehydrogenase | 4-Aminobutanal + H2O + NAD+ -> 4-Aminobutanoate + 2 H+ + NADH | cytosol | 1.2.1.3 | WP_012235616.1 or WP_012241797.1 | -
ABTA: 4-aminobutyrate transaminase | 4-Aminobutanoate + 2-Oxoglutarate -> L-Glutamate + Succinic semialdehyde | cytosol | 2.6.1.19 | WP_012232639.1 or WP_012239035.1 or WP_012241234.1 or WP_012241775.1 or WP_012241802.1 | -
ACGS: N-acetylglutamate synthase | Acetyl-CoA + L-Glutamate -> N-Acetyl-L-glutamate + CoA + H+ | cytosol | 2.3.1.1 | WP_012236221.1 | -
ACGK: Acetylglutamate kinase | N-Acetyl-L-glutamate + ATP -> N-Acetyl-L-glutamyl 5-phosphate + ADP | cytosol | 2.7.2.8 | WP_012232977.1 | -
AGPR: N-acetyl-g-glutamyl-phosphate reductase | N-Acetyl-L-glutamate 5-semialdehyde + NADP+ + Phosphate <-> N-Acetyl-L-glutamyl 5-phosphate + H+ + NADPH | cytosol | 1.2.1.38 | WP_012237599.1 | -
ACOTA: Acetylornithine transaminase | N2-Acetyl-L-ornithine + 2-Oxoglutarate <-> N-Acetyl-L-glutamate 5-semialdehyde + L-Glutamate | cytosol | 2.6.1.11 | WP_012232639.1 or WP_012241234.1 | -
GLU5K: Glutamate 5-kinase | ATP + L-Glutamate -> ADP + L-Glutamate 5-phosphate | cytosol | 2.7.2.11 | WP_012240942.1 | -
G5SD: Glutamate-5-semialdehyde dehydrogenase | L-Glutamate 5-phosphate + H+ + NADPH -> L-Glutamate 5-semialdehyde + NADP+ + Phosphate | cytosol | 1.2.1.41 | WP_012236306.1 | -
G5SADs: L-glutamate 5-semialdehyde dehydratase (spontaneous) | L-Glutamate 5-semialdehyde -> 1-Pyrroline-5-carboxylate + H+ + H2O | cytosol | - | none (spontaneous) | -
P5CD: 1-pyrroline-5-carboxylate dehydrogenase | 1-Pyrroline-5-carboxylate + 2 H2O + NAD+ -> L-Glutamate + H+ + NADH | cytosol | 1.5.1.12 | WP_012237091.1 or WP_044967104.1 | -
UNK3: 2-keto-4-methylthiobutyrate transamination | L-Glutamate + 2-keto-4-methylthiobutyrate -> 2-Oxoglutarate + L-Methionine | cytosol | 2.6.1.5, 2.6.1.57 | - | -
ORNTA: Ornithine transaminase | 2-Oxoglutarate + Ornithine -> L-Glutamate + L-Glutamate 5-semialdehyde | cytosol | 2.6.1.13 | WP_012232639.1 | -
SOTA: Succinylornithine transaminase | 2-Oxoglutarate + N2-Succinyl-L-ornithine -> L-Glutamate + N2-Succinyl-L-glutamate 5-semialdehyde | cytosol | 2.6.1.81 | WP_012232639.1 | -
SGSAD: Succinylglutamic semialdehyde dehydrogenase | H2O + NAD+ + N2-Succinyl-L-glutamate 5-semialdehyde -> 2 H+ + NADH + N2-Succinyl-L-glutamate | cytosol | 1.2.1.71 | WP_012233311.1 | -
SGDS: Succinylglutamate desuccinylase | H2O + N2-Succinyl-L-glutamate -> L-Glutamate + Succinate | cytosol | 3.5.1.96 | - | -
P5CR: Pyrroline-5-carboxylate reductase | 1-Pyrroline-5-carboxylate + 2 H+ + NADPH -> NADP+ + L-Proline | cytosol | 1.5.1.2 | WP_086018312.1 | -
PROD2: Proline dehydrogenase | FAD + L-Proline -> 1-Pyrroline-5-carboxylate + FADH2 + H+ | cytosol | 1.5.99.8 | WP_044967104.1 | -
P5CRx: Pyrroline-5-carboxylate reductase(nadh) | 1-Pyrroline-5-carboxylate + 2 H+ + NADH -> NAD+ + L-Proline | cytosol | 1.5.99.8 | WP_086018312.1 | -
SSALx: Succinate-semialdehyde dehydrogenase (NAD) | H2O + NAD+ + Succinic semialdehyde -> 2 H+ + NADH + Succinate | cytosol | 1.2.1.24 | WP_012235726.1 or WP_012237127.1 or WP_044964766.1 or (WP_012237127.1 and WP_012238602.1) | -
SSALy: Succinate-semialdehyde dehydrogenase (NADP) | H2O + NADP+ + Succinic semialdehyde -> 2 H+ + NADPH + Succinate | cytosol | 1.2.1.79 | WP_012235726.1 or WP_012237127.1 or WP_012238602.1 or WP_044964766.1 or (WP_012237127.1 and WP_012238602.1) | -
SPMS: Spermidine synthase | S-Adenosylmethioninamine + Putrescine -> 5-Methylthioadenosine + H+ + Spermidine | cytosol | 2.5.1.16 | WP_012234143.1 or WP_012235418.1 or WP_012238476.1 | -
MTAN: Methylthioadenosine nucleosidase | 5-Methylthioadenosine + H2O -> 5-Methylthio-D-ribose + Adenine | cytosol | 3.2.2.9 | WP_012234913.1 | -
MTAP: 5  methylthioadenosine phosphorylase | 5-Methylthioadenosine + Phosphate -> Adenine + 5-Methylthio-5-deoxy-D-ribose 1-phosphate | cytosol | 2.4.2.28 | WP_012236393.1 | -
MTRI: 5-methylthioribose-1-phosphate isomerase | 5-Methylthio-5-deoxy-D-ribose 1-phosphate <-> 5-Methylthio-5-deoxy-D-ribulose 1-phosphate | cytosol | 5.3.1.23 | WP_012234209.1 | -
MDRPD: 5-Methylthio-5-deoxy-D-ribulose 1-phosphate dehydratase | 5-Methylthio-5-deoxy-D-ribulose 1-phosphate -> H2O + 2,3-diketo-5-methylthio-1-phosphopentane | cytosol | 4.2.1.109 | - | -
DKMPPD2: 2 3 diketo 5 methylthio 1 phosphopentane degradation reaction | 3 H2O + 2,3-diketo-5-methylthio-1-phosphopentane -> Formate + 6 H+ + Phosphate + 2-keto-4-methylthiobutyrate | cytosol | - | WP_012234186.1 and WP_012241604.1 | -
AST: Arginine succinyltransferase | L-Arginine + Succinyl-CoA -> CoA + H+ + N2-Succinyl-L-arginine | cytosol | 2.3.1.109 | WP_012234273.1 | -
SADH: Succinylarginine dihydrolase | 2 H+ + 2 H2O + N2-Succinyl-L-arginine -> CO2 + 2 Ammonium + N2-Succinyl-L-ornithine | cytosol | 3.5.3.23 | WP_012232639.1 | -
ORNCD: Ornithine cyclodeaminase | Ornithine -> Ammonium + L-Proline | cytosol | 4.3.1.12 | WP_012235020.1 | -
ADMDC: Adenosylmethionine decarboxylase | S-Adenosyl-L-methionine + H+ -> S-Adenosylmethioninamine + CO2 | cytosol | 4.1.1.50 | WP_012238301.1 | -
CBPS: Carbamoyl-phosphate synthase (glutamine-hydrolysing) | 2 ATP + L-Glutamine + H2O + Bicarbonate -> 2 ADP + Carbamoyl phosphate + L-Glutamate + 2 H+ + Phosphate | cytosol | 6.3.5.5 | WP_012235031.1 or (WP_012235031.1 and WP_012235032.1) | -